Sucrose metabolism in Dictyoglomus thermophilum H-6-12

Class: Glycan biosynthesis. Proteins placed by automatic annotation (unreviewed entries).

Other members. Genes: DICTH_0058 (B5YAX2)
